L-methionine biosynthesis via salvage pathway in Beijerinckia indica subsp. indica ATCC 9039

Class: Amino-acid biosynthesis. Proteins placed by automatic annotation (unreviewed entries).

Sub-pathway: S-methyl-5-thio-alpha-D-ribose 1-phosphate from S-methyl-5'-thioadenosine (phosphorylase route)
Step 1 of 1: S-methyl-5'-thioadenosine phosphorylase (EC 2.4.2.28). Genes: mtnP (Bind_0158, B2IBU4)
  S-methyl-5'-thioadenosine + phosphate = 5-(methylsulfanyl)-alpha-D-ribose 1-phosphate + adenine [RHEA:11852]

Sub-pathway: L-methionine from S-methyl-5-thio-alpha-D-ribose 1-phosphate
Step 1 of 6: S-methyl-5-thioribose-1-phosphate isomerase (EC 5.3.1.23). Genes: mtnA (Bind_0665, B2IGD0)
  5-(methylsulfanyl)-alpha-D-ribose 1-phosphate = 5-(methylsulfanyl)-D-ribulose 1-phosphate [RHEA:19989]
  5-deoxy-alpha-D-ribose 1-phosphate = 5-deoxy-D-ribulose 1-phosphate [RHEA:61296]
